# Valine, leucine and isoleucine degradation - Borreliella yangtzensis
KEGG pathway byn00280
Organism: Borreliella yangtzensis (Prokaryotes > Bacteria > Spirochaetota > Borreliella)
Projected from a reference pathway through KEGG orthologs, so not all of it need apply to this organism.
Class: Metabolism > Amino acid metabolism

## Reactions
* Acetyl-CoA <=> Acetoacetyl-CoA. 2 Acetyl-CoA <=> CoA + Acetoacetyl-CoA (R00238, EC 2.3.1.9). Catalysed by acetyl-CoA C-acetyltransferase: QIA34_01100.
* Acetyl-CoA + Acetoacetyl-CoA => (S)-3-Hydroxy-3-methylglutaryl-CoA. (S)-3-Hydroxy-3-methylglutaryl-CoA + CoA <=> Acetyl-CoA + H2O + Acetoacetyl-CoA (R01978, EC 2.3.3.10). Catalysed by hydroxymethylglutaryl-CoA synthase: QIA34_04000.
